AGORA2 Butyrivibrio fibrisolvens 16 4: Exchange/demand reaction
Organism: Butyrivibrio fibrisolvens 16 4
150 reactions and 116 genes.

1. Demand for ATP, Cytosolic (DM_atp_c_)
   ATP + Water → ADP + proton + hydrogenphosphate  (cytosol)

2. DNA replication (dreplication)
   → DNA replication  (cytosol)
   Genes: 657324.3.peg.1413 or (657324.3.peg.1598 and 657324.3.peg.1599 and 657324.3.peg.1601) or (657324.3.peg.1794 and 657324.3.peg.1796) or (657324.3.peg.1845 and 657324.3.peg.1846) or 657324.3.peg.1867 or 657324.3.peg.1928 or 657324.3.peg.1937 or 657324.3.peg.1957 or 657324.3.peg.2291 or 657324.3.peg.2694 or 657324.3.peg.2721 or (657324.3.peg.2759 and 657324.3.peg.2767 and 657324.3.peg.2768) or (657324.3.peg.2801 and 657324.3.peg.2802 and 657324.3.peg.2803 and 657324.3.peg.2804 and 657324.3.peg.2808 and 657324.3.peg.2809 and 657324.3.peg.2810) or 657324.3.peg.2887 or 657324.3.peg.391 or 657324.3.peg.619 or (657324.3.peg.683 and 657324.3.peg.685)

3. Protein biosynthesis (pbiosynthesis)
   → Protein biosynthesis  (cytosol)
   Genes: 657324.3.peg.1235 and 657324.3.peg.128 and 657324.3.peg.1294 and 657324.3.peg.1295 and 657324.3.peg.130 and 657324.3.peg.131 and 657324.3.peg.132 and 657324.3.peg.133 and 657324.3.peg.1337 and 657324.3.peg.139 and 657324.3.peg.1399 and 657324.3.peg.140 and 657324.3.peg.1400 and 657324.3.peg.141 and 657324.3.peg.142 and 657324.3.peg.143 and 657324.3.peg.144 and 657324.3.peg.145 and 657324.3.peg.146 and 657324.3.peg.147 and 657324.3.peg.148 and 657324.3.peg.149 and 657324.3.peg.150 and 657324.3.peg.151 and 657324.3.peg.152 and 657324.3.peg.153 and 657324.3.peg.154 and 657324.3.peg.155 and 657324.3.peg.156 and 657324.3.peg.157 and 657324.3.peg.158 and 657324.3.peg.159 and 657324.3.peg.1595 and 657324.3.peg.1596 and 657324.3.peg.1634 and 657324.3.peg.1676 and 657324.3.peg.1678 and 657324.3.peg.1827 and 657324.3.peg.1840 and 657324.3.peg.1851 and 657324.3.peg.1857 and 657324.3.peg.1858 and 657324.3.peg.1878 and 657324.3.peg.1933 and 657324.3.peg.1938 and 657324.3.peg.1950 and 657324.3.peg.1964 and 657324.3.peg.22 and 657324.3.peg.23 and 657324.3.peg.2319 and 657324.3.peg.2320 and 657324.3.peg.2633 and 657324.3.peg.2722 and 657324.3.peg.2758 and 657324.3.peg.2760 and 657324.3.peg.2798 and 657324.3.peg.2818 and 657324.3.peg.2825 and 657324.3.peg.2986 and 657324.3.peg.2987 and 657324.3.peg.3037 and 657324.3.peg.367 and 657324.3.peg.368 and 657324.3.peg.371 and 657324.3.peg.372 and 657324.3.peg.373 and 657324.3.peg.377 and 657324.3.peg.389 and 657324.3.peg.395 and 657324.3.peg.567 and 657324.3.peg.614 and 657324.3.peg.687 and 657324.3.peg.752 and 657324.3.peg.893

4. RNA transcription (rtranscription)
   → RNA transcription  (cytosol)
   Genes: (657324.3.peg.129 and 657324.3.peg.1579 and 657324.3.peg.1828 and 657324.3.peg.1847 and 657324.3.peg.2037 and 657324.3.peg.2797 and 657324.3.peg.2886 and 657324.3.peg.2994 and 657324.3.peg.369 and 657324.3.peg.370 and 657324.3.peg.394) or (657324.3.peg.129 and 657324.3.peg.1579 and 657324.3.peg.1828 and 657324.3.peg.1847 and 657324.3.peg.2037 and 657324.3.peg.2797 and 657324.3.peg.2994 and 657324.3.peg.3268 and 657324.3.peg.369 and 657324.3.peg.370 and 657324.3.peg.394)

Boundary reactions, cytosol, leaves the system: 2-(Hydroxymethyl)phenol; 4-Hydroxy-benzyl alcohol; Hydroquinone; Sodium; Biotin; 5-Deoxyadenosine; teichuronic acid (GlcA + GalNac, 45 repeating unit); [ThiS protein].

Boundary reactions, cytosol, both ways: 4,5-dihydroxy-2,3-pentanedione; Produced biomass; Peptidoglycan polymer (n-1 subunits); 5,6-Dimethylbenzimidazole; Sulfur; Thiocarboxy-[ThiS protein].

Boundary reactions, extracellular space, both ways: 1,2-Diacyl-sn-glycerol (dioctadecanoyl, n-C18:0); (S)-propane-1,2-diol; 4-Aminobenzoate; L-cysteate(1-); Valeric Acid; Acetate; Acetaldehyde; Adenosylcobalamin; D-alanine; L-alanine; L-alanyl-L-aspartate; L-alanyl-L-glutamine; L-alanyl-L-glutamate; L-alanylglycine; L-alanyl-L-histidine; L-alanyl-L-leucine; L-alanyl-L-threonine; Amylopectin, 900 repeat units; L-arabinose; Arabinoxylan; Arabinotriose; Arbutin; Biotin; Butyrate; butanesulfonate; calcium(2+); Cob(I)alamin; Cob(II)alamin; Cadmium; cellobiose; L-cysteinylglycine; Chloride; Carbon dioxide; Co2+; chromate; Cu2+; L-cysteine; Dextrin; Gemcitabine; 2,2-Difluorodeoxyuridine; 2-deoxy-D-ribose; ethanesulfonate; Ethanol; Fe2+; Fe3+; Folate; Formate; D-Fructose; Fumarate; D-Galactose; D-glucose; L-glutamine; Glycine; Glycyl-L-asparagine; Glycyl-L-aspartate; Glycerol; Gly-Cys; Glycyl-L-glutamine; Glycyl-L-glutamate; Glycylleucine; Glycyl-L-methionine; Glycylphenylalanine; Glycylproline; Glycyl-L-tyrosine; proton; Hydrogen; Water; Hydrogen sulfide; hexanesulfonate; Hg2+; Hypoxanthine; L-isoleucine; Chicory inulin; Isethionic acid; potassium; D-lactate; L-lactate; Lactulose; Lactose; L-leucine; linoleate; alpha-linolenate; gamma-linolenate; L-lysine; Maltose; Maltohexaose; maltotriose; mannotriose (beta-1,4); Melibiose; D-Methionine; L-methionine; L-methionyl-L-alanine; L-Methionine Sulfoxide; magnesium; Mn2+; 3-(n-Morpholino)Propanesulfonic Acid; methanesulfonate; Sodium; Nicotinate; Nicotinamide; Ammonium; Nitrate; O2; Lead; p-Cresol; L-phenylalanine; Protoheme; hydrogenphosphate; (R)-Pantothenate; L-proline; Putrescine; pullulan (n=1200 repeat units, alpha-1,4 and alph-1,6 bounds); Pyridoxamine; Pyridoxal; Pyridoxine; D-ribose; Riboflavin; L-Rhamnose; Salicin; sulfate; Spermidine; Stachyose; Sucrose; sulfoacetate; Taurine; Thiamin; Trehalose; L-tryptophan; uracil; L-valine; aldehydo-D-xylose; Zinc.